Organism: Castellaniella defragrans 65Phen. Proteins placed by automatic annotation (unreviewed entries).

Member: aconitate hydratase (EC 4.2.1.3); 2-methylcitrate dehydratase (EC 4.2.1.79). Genes: BN940_13161 (W8X4V5)
  citrate = D-threo-isocitrate [RHEA:10336]
  (2S,3S)-2-methylcitrate = 2-methyl-cis-aconitate + H2O [RHEA:17725]
Member: aconitate hydratase (EC 4.2.1.3); 2-methylisocitrate dehydratase (EC 4.2.1.99). Genes: BN940_13176 (W8X9M5)
  citrate = D-threo-isocitrate [RHEA:10336]
  (2S,3R)-3-hydroxybutane-1,2,3-tricarboxylate = 2-methyl-cis-aconitate + H2O [RHEA:17941]
Member: methylisocitrate lyase (EC 4.1.3.30). Genes: prpB (BN940_13151, W8X9M4)
  (2S,3R)-3-hydroxybutane-1,2,3-tricarboxylate = pyruvate + succinate [RHEA:16809]

Pathway: propanoate degradation (organic acid metabolism) in Castellaniella defragrans 65Phen.
